AGORA2 Peptostreptococcus stis DSM 17678: Glycerophospholipid metabolism (part 2 of 2)
Organism: Peptostreptococcus stis DSM 17678
167 reactions and 19 genes.
Reactions are grouped by the subsystem they have in other AGORA2 strains.

87. anteisoheptadecanoyl-phosphatidic acid phosphatase (PAAI17P), EC 3.1.3.4
   H2O + 1,2-dianteisoheptadecanoyl-sn-glycerol 3-phosphate (14-methyl-hexadecanoyl, anteiso-C17) -> 1,2-Dianteisoheptadecanoyl-sn-glycerol + phosphate  (cytoplasm)

88. anteisoheptadecanoyl-UDP-glucosyltransferase (monoglucosyl) (AIHDUDPMG)
   1,2-Dianteisoheptadecanoyl-sn-glycerol + UDPglucose <-> H+ + Monoglucosyl-1,2 dianteisoheptadecanoylglycerol + UDP  (cytoplasm)
   Genes: g.2602.peg.378

89. anteisoheptadecanoyl-UDP-glucosyltransferase (diglucosyl) (AIHDUPDG)
   Monoglucosyl-1,2 dianteisoheptadecanoylglycerol + UDPglucose <-> Diglucosyl-1,2 dianteisoheptadecanoylglycerol + H+ + UDP  (cytoplasm)
   Genes: g.2602.peg.378

90. anteisoheptadecanoyl-Diacylglycerol kinase (IAHDGK), EC 2.7.1.107
   1,2-Dianteisoheptadecanoyl-sn-glycerol + ATP -> ADP + H+ + 1,2-dianteisoheptadecanoyl-sn-glycerol 3-phosphate (14-methyl-hexadecanoyl, anteiso-C17)  (cytoplasm)
   Genes: g.2602.peg.1706

91. isotetradecanoyl-glycerol-3-phosphate O-acyltransferase (G3PATI14), EC 2.3.1.15
   Glycerol 3-phosphate + H+ + fa1coa,Iso-C14:0 CoA Isotetradecanoyl-CoA -> 1-isotetradecanoyl-sn-glycerol 3-phosphate (12-methyl-tridecanoyl, iso-C14) + CoA  (cytoplasm)
   Genes: g.2602.peg.345 and g.2602.peg.736

92. isotetradecanoyl-1-acylglycerol-3-phosphate O-acyltransferase (ACOAAGPATI14), EC 2.3.1.51
   1-isotetradecanoyl-sn-glycerol 3-phosphate (12-methyl-tridecanoyl, iso-C14) + fa1coa,Iso-C14:0 CoA Isotetradecanoyl-CoA -> CoA + H+ + 1,2-diisotetradecanoyl-sn-glycerol 3-phosphate (12-methyl-tridecanoyl, iso-C14)  (cytoplasm)
   Genes: g.2602.peg.1312

93. isotetradecanoyl-phosphatidate cytidylyltransferase (DASYNI14), EC 2.7.7.41
   CTP + H+ + 1,2-diisotetradecanoyl-sn-glycerol 3-phosphate (12-methyl-tridecanoyl, iso-C14) -> CDP-1,2-diisotetradecanoylglycerol (12-methyl-tridecanoyl, iso-C14) + Diphosphate  (cytoplasm)
   Genes: g.2602.peg.997

94. isotetradecanoyl-CDPdiacylglycerolsn-glycerol-3-phosphate 3-phosphatidyltransferase (PGSAI14), EC 2.7.8.5
   CDP-1,2-diisotetradecanoylglycerol (12-methyl-tridecanoyl, iso-C14) + Glycerol 3-phosphate -> CMP + H+ + Phosphatidylglycerophosphate (12-methyltridecanoyl, iso-C14)  (cytoplasm)
   Genes: g.2602.peg.765

95. isotetradecanoyl-Phosphatidylglycerophosphate phosphohydrolase (PGPPI14), EC 3.1.3.27
   H2O + Phosphatidylglycerophosphate (12-methyltridecanoyl, iso-C14) -> Phosphatidylglycerol (12-methyltridecanoyl, iso-C14) + phosphate  (cytoplasm)
   Genes: g.2602.peg.1734

96. isopentadecanoyl-glycerol-3-phosphate O-acyltransferase (G3PATI15), EC 2.3.1.15
   Glycerol 3-phosphate + H+ + fa3coa,Iso-C15:0 CoA Isopentadecanoyl-CoA -> 1-isopentadecanoyl-sn-glycerol 3-phosphate (13-methyl-tetradecanoyl, iso-C15) + CoA  (cytoplasm)
   Genes: g.2602.peg.345 and g.2602.peg.736

97. isopentadecanoyl-1-acylglycerol-3-phosphate O-acyltransferase (ACOAAGPATI15), EC 2.3.1.51
   1-isopentadecanoyl-sn-glycerol 3-phosphate (13-methyl-tetradecanoyl, iso-C15) + fa3coa,Iso-C15:0 CoA Isopentadecanoyl-CoA -> CoA + H+ + 1,2-diisopentadecanoyl-sn-glycerol 3-phosphate (13-methyl-tetradecanoyl, iso-C15)  (cytoplasm)
   Genes: g.2602.peg.1312

98. isopentadecanoyl-phosphatidate cytidylyltransferase (DASYNI15), EC 2.7.7.41
   CTP + H+ + 1,2-diisopentadecanoyl-sn-glycerol 3-phosphate (13-methyl-tetradecanoyl, iso-C15) -> CDP-1,2-diisopentadecanoylglycerol (13-methyl-tetradecanoyl, iso-C15) + Diphosphate  (cytoplasm)
   Genes: g.2602.peg.997

99. isopentadecanoyl-CDPdiacylglycerolsn-glycerol-3-phosphate 3-phosphatidyltransferase (PGSAI15), EC 2.7.8.5
   CDP-1,2-diisopentadecanoylglycerol (13-methyl-tetradecanoyl, iso-C15) + Glycerol 3-phosphate -> CMP + H+ + Phosphatidylglycerophosphate (13-methyltetradecanoyl, iso-C15)  (cytoplasm)
   Genes: g.2602.peg.765

100. isopentadecanoyl-Phosphatidylglycerophosphate phosphohydrolase (PGPPI15), EC 3.1.3.27
   H2O + Phosphatidylglycerophosphate (13-methyltetradecanoyl, iso-C15) -> Phosphatidylglycerol (13-methyltetradecanoyl, iso-C15) + phosphate  (cytoplasm)
   Genes: g.2602.peg.1734

101. isohexadecanoyl-glycerol-3-phosphate O-acyltransferase (G3PATI16), EC 2.3.1.15
   Glycerol 3-phosphate + H+ + fa6coa,Iso-C16:0 CoA Isohexadecanoyl-CoA -> 1-isohexadecanoyl-sn-glycerol 3-phosphate (14-methyl-pentadecanoyl, iso-C16) + CoA  (cytoplasm)
   Genes: g.2602.peg.736 and g.2602.peg.345

102. isohexadecanoyl-1-acylglycerol-3-phosphate O-acyltransferase (ACOAAGPATI16), EC 2.3.1.51
   1-isohexadecanoyl-sn-glycerol 3-phosphate (14-methyl-pentadecanoyl, iso-C16) + fa6coa,Iso-C16:0 CoA Isohexadecanoyl-CoA -> CoA + H+ + 1,2-diisohexadecanoyl-sn-glycerol 3-phosphate (14-methyl-pentadecanoyl, iso-C16)  (cytoplasm)
   Genes: g.2602.peg.1312

103. isohexadecanoyl-phosphatidate cytidylyltransferase (DASYNI16), EC 2.7.7.41
   CTP + H+ + 1,2-diisohexadecanoyl-sn-glycerol 3-phosphate (14-methyl-pentadecanoyl, iso-C16) -> CDP-1,2-diisohexadecanoylglycerol (14-methyl-pentadecanoyl, iso-C16) + Diphosphate  (cytoplasm)
   Genes: g.2602.peg.997

104. isohexadecanoyl-CDPdiacylglycerolsn-glycerol-3-phosphate 3-phosphatidyltransferase (PGSAI16), EC 2.7.8.5
   CDP-1,2-diisohexadecanoylglycerol (14-methyl-pentadecanoyl, iso-C16) + Glycerol 3-phosphate -> CMP + H+ + Phosphatidylglycerophosphate (14-methylpentadecanoyl, iso-C16)  (cytoplasm)
   Genes: g.2602.peg.765

105. isohexadecanoyl-Phosphatidylglycerophosphate phosphohydrolase (PGPPI16), EC 3.1.3.27
   H2O + Phosphatidylglycerophosphate (14-methylpentadecanoyl, iso-C16) -> Phosphatidylglycerol (14-methylpentadecanoyl, iso-C16) + phosphate  (cytoplasm)
   Genes: g.2602.peg.1734

106. isoheptadecanoyl-glycerol-3-phosphate O-acyltransferase (G3PATI17), EC 2.3.1.15
   Glycerol 3-phosphate + fa11coa, Iso-C17:0 CoA Isoheptadecanoyl-CoA -> 1-isoheptadecanoyl-sn-glycerol 3-phosphate (15-methyl-hexadecanoyl, iso-C17) + CoA  (cytoplasm)
   Genes: g.2602.peg.736 and g.2602.peg.345

107. isoheptadecanoyl-1-acylglycerol-3-phosphate O-acyltransferase (ACOAAGPATI17), EC 2.3.1.51
   1-isoheptadecanoyl-sn-glycerol 3-phosphate (15-methyl-hexadecanoyl, iso-C17) + fa11coa, Iso-C17:0 CoA Isoheptadecanoyl-CoA -> CoA + 1,2-diisoheptadecanoyl-sn-glycerol 3-phosphate (15-methyl-hexadecanoyl, iso-C17)  (cytoplasm)
   Genes: g.2602.peg.1312

108. isoheptadecanoyl-phosphatidate cytidylyltransferase (DASYNI17), EC 2.7.7.41
   CTP + H+ + 1,2-diisoheptadecanoyl-sn-glycerol 3-phosphate (15-methyl-hexadecanoyl, iso-C17) -> CDP-1,2-diisoheptadecanoylglycerol (15-methyl-hexadecanoyl, iso-C17) + Diphosphate  (cytoplasm)
   Genes: g.2602.peg.997

109. isoheptadecanoyl-CDPdiacylglycerolsn-glycerol-3-phosphate 3-phosphatidyltransferase (PGSAI17), EC 2.7.8.5
   CDP-1,2-diisoheptadecanoylglycerol (15-methyl-hexadecanoyl, iso-C17) + Glycerol 3-phosphate -> CMP + H+ + Phosphatidylglycerophosphate (15-methyl-hexadecanoyl, iso-C17)  (cytoplasm)
   Genes: g.2602.peg.765

110. isoheptadecanoyl-Phosphatidylglycerophosphate phosphohydrolase (PGPPI17), EC 3.1.3.27
   H2O + Phosphatidylglycerophosphate (15-methyl-hexadecanoyl, iso-C17) -> Phosphatidylglycerol (15-methyl-hexadecanoyl, iso-C17) + phosphate  (cytoplasm)
   Genes: g.2602.peg.1734

111. isoheptadecanoyl-CDPdiacylglycerol-serine O-phosphatidyltransferase (PSSAI17), EC 2.7.8.8
   CDP-1,2-diisoheptadecanoylglycerol (15-methyl-hexadecanoyl, iso-C17) + L-serine -> CMP + H+ + Phosphatidylserine (15-methyl-hexadecanoyl, iso-C17)  (cytoplasm)

112. isoheptadecanoyl-phosphatidylserine decarboxylase (PSDI17), EC 4.1.1.65
   H+ + Phosphatidylserine (15-methyl-hexadecanoyl, iso-C17) -> CO2 + Phosphatidylethanolamine (15-methyl-hexadecanoyl, iso-C17)  (cytoplasm)

113. isoheptadecanoyl-phosphatidic acid phosphatase (PAI17P), EC 3.1.3.4
   H2O + 1,2-diisoheptadecanoyl-sn-glycerol 3-phosphate (15-methyl-hexadecanoyl, iso-C17) -> 1,2-Diisoheptadecanoyl-sn-glycerol + phosphate  (cytoplasm)

114. isoheptadecanoyl-Diacylglycerol kinase (IHDGK), EC 2.7.1.107
   1,2-Diisoheptadecanoyl-sn-glycerol + ATP -> ADP + H+ + 1,2-diisoheptadecanoyl-sn-glycerol 3-phosphate (15-methyl-hexadecanoyl, iso-C17)  (cytoplasm)
   Genes: g.2602.peg.1706

115. glycerol-3-phosphate cytidylyltransferase (G3PCT), EC 2.7.7.39
   CTP + Glycerol 3-phosphate + H+ -> CDPglycerol + Diphosphate  (cytoplasm)

116. glycerol-3-phosphate dehydrogenase (NADP) (G3PD2), EC 1.1.1.94
   Glycerol 3-phosphate + NADP+ -> Dihydroxyacetone phosphate + H+ + NADPH  (cytoplasm)
   Genes: g.2602.peg.67 or g.2602.peg.67

117. anteisopentadecanoyl-UDP-glucosyltransferase (monoglucosyl) (AIPDUDPMG)
   1,2-Dianteisopentadecanoyl-sn-glycerol + UDPglucose <-> H+ + Monoglucosyl-1,2 dianteisopentadecanoylglycerol + UDP  (cytoplasm)
   Genes: g.2602.peg.378

118. anteisopentadecanoyl-UDP-glucosyltransferase (diglucosyl) (AIPDUDPG)
   Monoglucosyl-1,2 dianteisopentadecanoylglycerol + UDPglucose <-> Diglucosyl-1,2 dianteisopentadecanoylglycerol + H+ + UDP  (cytoplasm)
   Genes: g.2602.peg.378

119. diacylglycerol kinase (n-C12:0) (DAGK120), EC 2.7.1.107
   1,2-Diacyl-sn-glycerol (didodecanoyl, n-C12:0) + ATP -> ADP + H+ + 1,2-didodecanoyl-sn-glycerol 3-phosphate  (cytoplasm)
   Genes: g.2602.peg.1706

120. diacylglycerol kinase (n-C14:0) (DAGK140), EC 2.7.1.107
   1,2-Diacyl-sn-glycerol (ditetradecanoyl, n-C14:0) + ATP -> ADP + H+ + 1,2-ditetradecanoyl-sn-glycerol 3-phosphate  (cytoplasm)
   Genes: g.2602.peg.1706

121. diacylglycerol kinase (n-C14:1) (DAGK141), EC 2.7.1.107
   1,2-Diacyl-sn-glycerol (ditetradec-7-enoyl, n-C14:1) + ATP -> ADP + H+ + 1,2-ditetradec-7-enoyl-sn-glycerol 3-phosphate  (cytoplasm)
   Genes: g.2602.peg.1706

122. diacylglycerol kinase (n-C16:0) (DAGK160), EC 2.7.1.107
   1,2-Diacyl-sn-glycerol (dihexadecanoyl, n-C16:0) + ATP -> ADP + H+ + 1,2-dihexadecanoyl-sn-glycerol 3-phosphate  (cytoplasm)
   Genes: g.2602.peg.1706

123. diacylglycerol kinase (n-C16:1) (DAGK161), EC 2.7.1.107
   1,2-Diacyl-sn-glycerol (dihexadec-9-enoyl, n-C16:1) + ATP -> ADP + H+ + 1,2-dihexadec-9-enoyl-sn-glycerol 3-phosphate  (cytoplasm)
   Genes: g.2602.peg.1706

124. diacylglycerol kinase (n-C18:1) (DAGK181), EC 2.7.1.107
   1,2-Diacyl-sn-glycerol (dioctadec-11-enoyl, n-C18:1) + ATP -> ADP + H+ + 1,2-dioctadec-11-enoyl-sn-glycerol 3-phosphate  (cytoplasm)
   Genes: g.2602.peg.1706

125. Glycerophosphodiester Phosphodiesterase (Glycerophosphocholine) (GPDDA1), EC 3.1.4.2, 3.1.4.46
   sn-Glycero-3-phosphocholine + H2O -> Choline + Glycerol 3-phosphate + H+  (cytoplasm)
   Genes: g.2602.peg.331 or g.2602.peg.1729

126. anteisopentadecanoyl-Diacylglycerol kinase (IAPDGK), EC 2.7.1.107
   1,2-Dianteisopentadecanoyl-sn-glycerol + ATP -> ADP + H+ + 1,2-dianteisopentadecanoyl-sn-glycerol 3-phosphate (12-methyl-tetradecanoyl, anteiso-C15)  (cytoplasm)
   Genes: g.2602.peg.1706

127. isohexadecanoyl-Diacylglycerol kinase (IHXDGK), EC 2.7.1.107
   1,2-Diisohexadecanoyl-sn-glycerol + ATP -> ADP + H+ + 1,2-diisohexadecanoyl-sn-glycerol 3-phosphate (14-methyl-pentadecanoyl, iso-C16)  (cytoplasm)
   Genes: g.2602.peg.1706

128. isopentadecanoyl-Diacylglycerol kinase (IPDGK), EC 2.7.1.107
   1,2-Diisopentadecanoyl-sn-glycerol + ATP -> ADP + H+ + 1,2-diisopentadecanoyl-sn-glycerol 3-phosphate (13-methyl-tetradecanoyl, iso-C15)  (cytoplasm)
   Genes: g.2602.peg.1706

129. isotetradecanoyl-Diacylglycerol kinase (ITDGK), EC 2.7.1.107
   1,2-Diisotetradecanoyl-sn-glycerol + ATP -> ADP + H+ + 1,2-diisotetradecanoyl-sn-glycerol 3-phosphate (12-methyl-tridecanoyl, iso-C14)  (cytoplasm)
   Genes: g.2602.peg.1706

130. Lysophospholipase L1 (2-acylglycerophosphoethanolamine, n-C12:0) (LPLIPAL1E120), EC 3.1.1.5
   1-Acyl-sn-glycero-3-phosphoethanolamine (n-C12:0) + H2O -> laurate + sn-Glycero-3-phosphoethanolamine + H+  (cytoplasm)
   Genes: g.2602.peg.1261

131. Glycerophosphodiester phosphodiesterase (Glycerophosphoethanolamine) (GPDDA2), EC 3.1.4.46
   sn-Glycero-3-phosphoethanolamine + H2O -> Ethanolamine + Glycerol 3-phosphate + H+  (cytoplasm)
   Genes: g.2602.peg.1729 or g.2602.peg.331

132. Lysophospholipase L1 (2-acylglycerophosphoethanolamine, n-C14:0) (LPLIPAL1E140), EC 3.1.1.5
   1-Acyl-sn-glycero-3-phosphoethanolamine (n-C14:0) + H2O -> sn-Glycero-3-phosphoethanolamine + H+ + tetradecanoate (n-C14:0)  (cytoplasm)
   Genes: g.2602.peg.1261

133. Lysophospholipase L1 (2-acylglycerophosphoethanolamine, n-C14:1) (LPLIPAL1E141), EC 3.1.1.5
   1-Acyl-sn-glycero-3-phosphoethanolamine (n-C14:1) + H2O -> sn-Glycero-3-phosphoethanolamine + H+ + tetradecenoate (n-C14:1)  (cytoplasm)
   Genes: g.2602.peg.1261

134. Lysophospholipase L1 (2-acylglycerophosphoethanolamine, n-C16:0) (LPLIPAL1E160), EC 3.1.1.5
   1-Acyl-sn-glycero-3-phosphoethanolamine (n-C16:0) + H2O -> sn-Glycero-3-phosphoethanolamine + H+ + Hexadecanoate (n-C16:0)  (cytoplasm)
   Genes: g.2602.peg.1261

135. Lysophospholipase L1 (2-acylglycerophosphoethanolamine, n-C16:1) (LPLIPAL1E161), EC 3.1.1.5
   1-Acyl-sn-glycero-3-phosphoethanolamine (n-C16:1) + H2O -> sn-Glycero-3-phosphoethanolamine + H+ + Hexadecenoate (n-C16:1)  (cytoplasm)
   Genes: g.2602.peg.1261

136. Lysophospholipase L1 (2-acylglycerophosphoethanolamine, n-C18:0) (LPLIPAL1E180), EC 3.1.1.5
   1-Acyl-sn-glycero-3-phosphoethanolamine (n-C18:0) + H2O -> sn-Glycero-3-phosphoethanolamine + H+ + octadecanoate (n-C18:0)  (cytoplasm)
   Genes: g.2602.peg.1261

137. Lysophospholipase L1 (2-acylglycerophosphoethanolamine, n-C18:1) (LPLIPAL1E181), EC 3.1.1.5
   1-Acyl-sn-glycero-3-phosphoethanolamine (n-C18:1) + H2O -> sn-Glycero-3-phosphoethanolamine + H+ + octadecenoate (n-C18:1)  (cytoplasm)
   Genes: g.2602.peg.1261

138. Lysophospholipase L1 (2-acylglycerophosphoglycerol, n-C12:0) (LPLIPAL1G120), EC 3.1.1.5
   1-Acyl-sn-glycero-3-phosphoglycerol (n-C12:0) + H2O -> laurate + Glycerophosphoglycerol + H+  (cytoplasm)
   Genes: g.2602.peg.1261

139. Glycerophosphodiester phosphodiesterase (Glycerophosphoglycerol) (GPDDA4), EC 3.1.4.46
   Glycerophosphoglycerol + H2O -> Glycerol 3-phosphate + Glycerol + H+  (cytoplasm)
   Genes: g.2602.peg.331 or g.2602.peg.1729

140. Lysophospholipase L1 (2-acylglycerophosphoglycerol, n-C14:0) (LPLIPAL1G140), EC 3.1.1.5
   1-Acyl-sn-glycero-3-phosphoglycerol (n-C14:0) + H2O -> Glycerophosphoglycerol + H+ + tetradecanoate (n-C14:0)  (cytoplasm)
   Genes: g.2602.peg.1261

141. Lysophospholipase L1 (2-acylglycerophosphoglycerol, n-C14:1) (LPLIPAL1G141), EC 3.1.1.5
   1-Acyl-sn-glycero-3-phosphoglycerol (n-C14:1) + H2O -> Glycerophosphoglycerol + H+ + tetradecenoate (n-C14:1)  (cytoplasm)
   Genes: g.2602.peg.1261

142. Lysophospholipase L1 (2-acylglycerophosphoglycerol, n-C16:0) (LPLIPAL1G160), EC 3.1.1.5
   1-Acyl-sn-glycero-3-phosphoglycerol (n-C16:0) + H2O -> Glycerophosphoglycerol + H+ + Hexadecanoate (n-C16:0)  (cytoplasm)
   Genes: g.2602.peg.1261

143. Lysophospholipase L1 (2-acylglycerophosphoglycerol, n-C16:1) (LPLIPAL1G161), EC 3.1.1.5
   1-Acyl-sn-glycero-3-phosphoglycerol (n-C16:1) + H2O -> Glycerophosphoglycerol + H+ + Hexadecenoate (n-C16:1)  (cytoplasm)
   Genes: g.2602.peg.1261

144. Lysophospholipase L1 (2-acylglycerophosphoglycerol, n-C18:0) (LPLIPAL1G180), EC 3.1.1.5
   1-Acyl-sn-glycero-3-phosphoglycerol (n-C18:0) + H2O -> Glycerophosphoglycerol + H+ + octadecanoate (n-C18:0)  (cytoplasm)
   Genes: g.2602.peg.1261

145. Lysophospholipase L1 (2-acylglycerophosphoglycerol, n-C18:1) (LPLIPAL1G181), EC 3.1.1.5
   1-Acyl-sn-glycero-3-phosphoglycerol (n-C18:1) + H2O -> Glycerophosphoglycerol + H+ + octadecenoate (n-C18:1)  (cytoplasm)
   Genes: g.2602.peg.1261

146. Lysophospholipase L2 (2-acylglycerophosphotidate, n-C12:0) (LPLIPAL2A120), EC 3.1.1.5
   2-dodecanoyl-sn-glycerol 3-phosphate + H2O -> laurate + Glycerol 3-phosphate + 2 H+  (cytoplasm)
   Genes: g.2602.peg.1261

147. Lysophospholipase L2 (2-acylglycerophosphotidate, n-C14:0) (LPLIPAL2A140), EC 3.1.1.5
   2-tetradecanoyl-sn-glycerol 3-phosphate + H2O -> Glycerol 3-phosphate + 2 H+ + tetradecanoate (n-C14:0)  (cytoplasm)
   Genes: g.2602.peg.1261

148. Lysophospholipase L2 (2-acylglycerophosphotidate, n-C14:1) (LPLIPAL2A141), EC 3.1.1.5
   2-tetradec-7-enoyl-sn-glycerol 3-phosphate + H2O -> Glycerol 3-phosphate + 2 H+ + tetradecenoate (n-C14:1)  (cytoplasm)
   Genes: g.2602.peg.1261

149. Lysophospholipase L2 (2-acylglycerophosphotidate, n-C16:0) (LPLIPAL2A160), EC 3.1.1.5
   2-hexadecanoyl-sn-glycerol 3-phosphate + H2O -> Glycerol 3-phosphate + 2 H+ + Hexadecanoate (n-C16:0)  (cytoplasm)
   Genes: g.2602.peg.1261

150. Lysophospholipase L2 (2-acylglycerophosphotidate, n-C16:1) (LPLIPAL2A161), EC 3.1.1.5
   2-hexadec-9-enoyl-sn-glycerol 3-phosphate + H2O -> Glycerol 3-phosphate + 2 H+ + Hexadecenoate (n-C16:1)  (cytoplasm)
   Genes: g.2602.peg.1261

151. Lysophospholipase L2 (2-acylglycerophosphotidate, n-C18:0) (LPLIPAL2A180), EC 3.1.1.5
   2-octadecanoyl-sn-glycerol 3-phosphate + H2O -> Glycerol 3-phosphate + 2 H+ + octadecanoate (n-C18:0)  (cytoplasm)
   Genes: g.2602.peg.1261

152. Lysophospholipase L2 (2-acylglycerophosphotidate, n-C18:1) (LPLIPAL2A181), EC 3.1.1.5
   2-octadec-11-enoyl-sn-glycerol 3-phosphate + H2O -> Glycerol 3-phosphate + 2 H+ + octadecenoate (n-C18:1)  (cytoplasm)
   Genes: g.2602.peg.1261

153. Lysophospholipase L2 (2-acylglycerophosphoethanolamine, n-C12:0) (LPLIPAL2E120), EC 3.1.1.5
   2-Acyl-sn-glycero-3-phosphoethanolamine (n-C12:0) + H2O -> laurate + sn-Glycero-3-phosphoethanolamine + H+  (cytoplasm)
   Genes: g.2602.peg.1261

154. Lysophospholipase L2 (2-acylglycerophosphoethanolamine, n-C14:0) (LPLIPAL2E140), EC 3.1.1.5
   2-Acyl-sn-glycero-3-phosphoethanolamine (n-C14:0) + H2O -> sn-Glycero-3-phosphoethanolamine + H+ + tetradecanoate (n-C14:0)  (cytoplasm)
   Genes: g.2602.peg.1261

155. Lysophospholipase L2 (2-acylglycerophosphoethanolamine, n-C14:1) (LPLIPAL2E141), EC 3.1.1.5
   2-Acyl-sn-glycero-3-phosphoethanolamine (n-C14:1) + H2O -> sn-Glycero-3-phosphoethanolamine + H+ + tetradecenoate (n-C14:1)  (cytoplasm)
   Genes: g.2602.peg.1261

156. Lysophospholipase L2 (2-acylglycerophosphoethanolamine, n-C16:0) (LPLIPAL2E160), EC 3.1.1.5
   2-Acyl-sn-glycero-3-phosphoethanolamine (n-C16:0) + H2O -> sn-Glycero-3-phosphoethanolamine + H+ + Hexadecanoate (n-C16:0)  (cytoplasm)
   Genes: g.2602.peg.1261

157. Lysophospholipase L2 (2-acylglycerophosphoethanolamine, n-C16:1) (LPLIPAL2E161), EC 3.1.1.5
   2-Acyl-sn-glycero-3-phosphoethanolamine (n-C16:1) + H2O -> sn-Glycero-3-phosphoethanolamine + H+ + Hexadecenoate (n-C16:1)  (cytoplasm)
   Genes: g.2602.peg.1261

158. Lysophospholipase L2 (2-acylglycerophosphoethanolamine, n-C18:0) (LPLIPAL2E180), EC 3.1.1.5
   2-Acyl-sn-glycero-3-phosphoethanolamine (n-C18:0) + H2O -> sn-Glycero-3-phosphoethanolamine + H+ + octadecanoate (n-C18:0)  (cytoplasm)
   Genes: g.2602.peg.1261

159. Lysophospholipase L2 (2-acylglycerophosphoethanolamine, n-C18:1) (LPLIPAL2E181), EC 3.1.1.5
   2-Acyl-sn-glycero-3-phosphoethanolamine (n-C18:1) + H2O -> sn-Glycero-3-phosphoethanolamine + H+ + octadecenoate (n-C18:1)  (cytoplasm)
   Genes: g.2602.peg.1261

160. Lysophospholipase L2 (2-acylglycerophosphoglycerol, n-C12:0) (LPLIPAL2G120), EC 3.1.1.5
   2-Acyl-sn-glycero-3-phosphoglycerol (n-C12:0) + H2O -> laurate + Glycerophosphoglycerol + H+  (cytoplasm)
   Genes: g.2602.peg.1261

161. Lysophospholipase L2 (2-acylglycerophosphoglycerol, n-C14:0) (LPLIPAL2G140), EC 3.1.1.5
   2-Acyl-sn-glycero-3-phosphoglycerol (n-C14:0) + H2O -> Glycerophosphoglycerol + H+ + tetradecanoate (n-C14:0)  (cytoplasm)
   Genes: g.2602.peg.1261

162. Lysophospholipase L2 (2-acylglycerophosphoglycerol, n-C14:1) (LPLIPAL2G141), EC 3.1.1.5
   2-Acyl-sn-glycero-3-phosphoglycerol (n-C14:1) + H2O -> Glycerophosphoglycerol + H+ + tetradecenoate (n-C14:1)  (cytoplasm)
   Genes: g.2602.peg.1261

163. Lysophospholipase L2 (2-acylglycerophosphoglycerol, n-C16:0) (LPLIPAL2G160), EC 3.1.1.5
   2-Acyl-sn-glycero-3-phosphoglycerol (n-C16:0) + H2O -> Glycerophosphoglycerol + H+ + Hexadecanoate (n-C16:0)  (cytoplasm)
   Genes: g.2602.peg.1261

164. Lysophospholipase L2 (2-acylglycerophosphoglycerol, n-C16:1) (LPLIPAL2G161), EC 3.1.1.5
   2-Acyl-sn-glycero-3-phosphoglycerol (n-C16:1) + H2O -> Glycerophosphoglycerol + H+ + Hexadecenoate (n-C16:1)  (cytoplasm)
   Genes: g.2602.peg.1261

165. Lysophospholipase L2 (2-acylglycerophosphoglycerol, n-C18:0) (LPLIPAL2G180), EC 3.1.1.5
   2-Acyl-sn-glycero-3-phosphoglycerol (n-C18:0) + H2O -> Glycerophosphoglycerol + H+ + octadecanoate (n-C18:0)  (cytoplasm)
   Genes: g.2602.peg.1261

166. Lysophospholipase L2 (2-acylglycerophosphoglycerol, n-C18:1) (LPLIPAL2G181), EC 3.1.1.5
   2-Acyl-sn-glycero-3-phosphoglycerol (n-C18:1) + H2O -> Glycerophosphoglycerol + H+ + octadecenoate (n-C18:1)  (cytoplasm)
   Genes: g.2602.peg.1261

167. Phosphoethanolamine Cytidyltransferase (PETHCT), EC 2.7.7.14
   CTP + O-phosphonatoethanaminium(1-) + H+ -> CDP-ethanolamine(1-) + Diphosphate  (cytoplasm)
   Genes: g.2602.peg.1062